# Lipoic acid metabolism - Cariama cristata (Red-legged seriema)
KEGG pathway ccri00785
Organism: Cariama cristata (Red-legged seriema) (Eukaryotes > Animals > Birds > Cariamiformes)
Genes are placed on KEGG's reference pathway by orthology. The organism may not use every step.
Class: Metabolism > Metabolism of cofactors and vitamins

## Pyruvate oxidation, pyruvate => acetyl-CoA (module M00307, complete in this genome)
(1) Pyruvate + Thiamin diphosphate => 2-(alpha-Hydroxyethyl)thiamine diphosphate. Pyruvate + Thiamin diphosphate <=> 2-(alpha-Hydroxyethyl)thiamine diphosphate + CO2 (R00014, EC 1.2.4.1). Catalysed by pyruvate dehydrogenase E1 component subunit alpha: PDHA1 (104155867); pyruvate dehydrogenase E1 component subunit beta: PDHB (104164944).
(2) 2-(alpha-Hydroxyethyl)thiamine diphosphate + Enzyme N6-(lipoyl)lysine <=> [Dihydrolipoyllysine-residue acetyltransferase] S-acetyldihydrolipoyllysine + Thiamin diphosphate (R03270, EC 1.2.4.1). Catalysed by pyruvate dehydrogenase E1 component subunit alpha: PDHA1; pyruvate dehydrogenase E1 component subunit beta: PDHB.
(3) [Dihydrolipoyllysine-residue acetyltransferase] S-acetyldihydrolipoyllysine => Acetyl-CoA + Enzyme N6-(dihydrolipoyl)lysine. Acetyl-CoA + Enzyme N6-(dihydrolipoyl)lysine <=> CoA + [Dihydrolipoyllysine-residue acetyltransferase] S-acetyldihydrolipoyllysine (R02569, EC 2.3.1.12). Catalysed by pyruvate dehydrogenase E2 component (dihydrolipoyllysine-residue acetyltransferase): DLAT (104166772).
Alternative to steps 1-3: Pyruvate => Acetyl-CoA. Pyruvate + CoA + NAD+ <=> Acetyl-CoA + CO2 + NADH + H+ (R00209, EC 1.2.1.104). Catalysed by pyruvate dehydrogenase E1 component subunit alpha: PDHA1; pyruvate dehydrogenase E1 component subunit beta: PDHB; dihydrolipoyl dehydrogenase: DLD (104155945); pyruvate dehydrogenase E2 component (dihydrolipoyllysine-residue acetyltransferase): DLAT.
(4) Enzyme N6-(dihydrolipoyl)lysine <=> Enzyme N6-(lipoyl)lysine. Enzyme N6-(dihydrolipoyl)lysine + NAD+ <=> Enzyme N6-(lipoyl)lysine + NADH + H+ (R07618, EC 1.8.1.4). Catalysed by dihydrolipoyl dehydrogenase: DLD.

## Lipoic acid biosynthesis, plants and bacteria, octanoyl-ACP => dihydrolipoyl-E2/H (module M00881, partly present)
(1) Octanoyl-[acp] => [Lipoyl-carrier protein E2]-N6-octanoyl-L-lysine. Octanoyl-[acp] + Lipoyl-carrier protein E2 <=> [Lipoyl-carrier protein E2]-N6-octanoyl-L-lysine + Acyl-carrier protein (R12427, EC 2.3.1.181). Catalysed by lipoyltransferase 1: LIPT1 (104157732).
(2) [Lipoyl-carrier protein E2]-N6-octanoyl-L-lysine => Enzyme N6-(dihydrolipoyl)lysine. [Lipoyl-carrier protein E2]-N6-octanoyl-L-lysine + [Fe-S] cluster scaffold protein carrying a [4Fe-4S]2+ cluster + 2 S-Adenosyl-L-methionine + 2 Reduced [2Fe-2S] ferredoxin + 8 H+ <=> Enzyme N6-(dihydrolipoyl)lysine + [Fe-S] cluster scaffold protein + 2 Hydrogen sulfide + 4 Fe2+ + 2 L-Methionine + 2 5'-Deoxyadenosine + 2 Oxidized [2Fe-2S] ferredoxin (R12423, EC 2.8.1.8). Catalysed by lipoyl synthase: LIAS (104155130).
(3) From the substrate of step 1: Octanoyl-[acp] => [Glycine cleavage system H]-N6-octanoyl-L-lysine. Reaction R12428. No gene is listed for this step.
(4) [Glycine cleavage system H]-N6-octanoyl-L-lysine => Dihydrolipoylprotein. [Glycine cleavage system H]-N6-octanoyl-L-lysine + [Fe-S] cluster scaffold protein carrying a [4Fe-4S]2+ cluster + 2 S-Adenosyl-L-methionine + 2 Reduced [2Fe-2S] ferredoxin + 8 H+ <=> Dihydrolipoylprotein + [Fe-S] cluster scaffold protein + 2 Hydrogen sulfide + 4 Fe2+ + 2 L-Methionine + 2 5'-Deoxyadenosine + 2 Oxidized [2Fe-2S] ferredoxin (R12424, EC 2.8.1.8). Catalysed by lipoyl synthase: LIAS.

## Further reactions
Dihydrolipoylprotein => Enzyme N6-(dihydrolipoyl)lysine. Dihydrolipoylprotein + Lipoyl-carrier protein E2 <=> Glycine cleavage system H + Enzyme N6-(dihydrolipoyl)lysine (R12432, EC 2.3.1.204). Catalysed by lipoyltransferase 1: LIPT1.
Dihydrolipoylprotein <=> Lipoylprotein. Dihydrolipoylprotein + NAD+ <=> Lipoylprotein + NADH + H+ (R03815, EC 1.8.1.4). Catalysed by dihydrolipoyl dehydrogenase: DLD.
Links Enzyme N6-(dihydrolipoyl)lysine + 2-Methylpropanoyl-CoA and [Dihydrolipoyllysine-residue (2-methylpropanoyl)transferase] S-(2-methylpropanoyl)dihydrolipoyllysine. 2-Methylpropanoyl-CoA + Enzyme N6-(dihydrolipoyl)lysine <=> CoA + [Dihydrolipoyllysine-residue (2-methylpropanoyl)transferase] S-(2-methylpropanoyl)dihydrolipoyllysine (R02662, EC 2.3.1.168). Catalysed by 2-oxoisovalerate dehydrogenase E2 component (dihydrolipoyl transacylase): DBT (104168665).
Links Enzyme N6-(dihydrolipoyl)lysine + (S)-2-Methylbutanoyl-CoA and [Dihydrolipoyllysine-residue (2-methylpropanoyl)transferase] S-(2-methylbutanoyl)dihydrolipoyllysine. (S)-2-Methylbutanoyl-CoA + Enzyme N6-(dihydrolipoyl)lysine <=> CoA + [Dihydrolipoyllysine-residue (2-methylpropanoyl)transferase] S-(2-methylbutanoyl)dihydrolipoyllysine (R03174, EC 2.3.1.168). Catalysed by 2-oxoisovalerate dehydrogenase E2 component (dihydrolipoyl transacylase): DBT.
Links Enzyme N6-(dihydrolipoyl)lysine + 3-Methylbutanoyl-CoA and [Dihydrolipoyllysine-residue (2-methylpropanoyl)transferase] S-(3-methylbutanoyl)dihydrolipoyllysine. 3-Methylbutanoyl-CoA + Enzyme N6-(dihydrolipoyl)lysine <=> CoA + [Dihydrolipoyllysine-residue (2-methylpropanoyl)transferase] S-(3-methylbutanoyl)dihydrolipoyllysine (R04097, EC 2.3.1.168). Catalysed by 2-oxoisovalerate dehydrogenase E2 component (dihydrolipoyl transacylase): DBT.
2-Oxoglutarate + Thiamin diphosphate => 3-Carboxy-1-hydroxypropyl-ThPP. 2-Oxoglutarate + Thiamin diphosphate <=> 3-Carboxy-1-hydroxypropyl-ThPP + CO2 (R00621, EC 1.2.4.2). Catalysed by 2-oxoglutarate dehydrogenase E1 component: 104157385.
3-Carboxy-1-hydroxypropyl-ThPP + Enzyme N6-(lipoyl)lysine <=> [Dihydrolipoyllysine-residue succinyltransferase] S-succinyldihydrolipoyllysine + Thiamin diphosphate (R03316, EC 1.2.4.2). Catalysed by 2-oxoglutarate dehydrogenase E1 component: 104157385.
Links Thiamin diphosphate + 3-Methyl-2-oxobutanoic acid and 2-Methyl-1-hydroxypropyl-ThPP. 3-Methyl-2-oxobutanoic acid + Thiamin diphosphate <=> 2-Methyl-1-hydroxypropyl-ThPP + CO2 (R07599, EC 1.2.4.4). Catalysed by 2-oxoisovalerate dehydrogenase E1 component subunit beta: BCKDHB (104165765).
Links 2-Methyl-1-hydroxypropyl-ThPP + Enzyme N6-(lipoyl)lysine and Thiamin diphosphate + [Dihydrolipoyllysine-residue (2-methylpropanoyl)transferase] S-(2-methylpropanoyl)dihydrolipoyllysine. 2-Methyl-1-hydroxypropyl-ThPP + Enzyme N6-(lipoyl)lysine <=> [Dihydrolipoyllysine-residue (2-methylpropanoyl)transferase] S-(2-methylpropanoyl)dihydrolipoyllysine + Thiamin diphosphate (R07600, EC 1.2.4.4). Catalysed by 2-oxoisovalerate dehydrogenase E1 component subunit beta: BCKDHB.
Links Thiamin diphosphate + 4-Methyl-2-oxopentanoate and 3-Methyl-1-hydroxybutyl-ThPP. 4-Methyl-2-oxopentanoate + Thiamin diphosphate <=> 3-Methyl-1-hydroxybutyl-ThPP + CO2 (R07601, EC 1.2.4.4). Catalysed by 2-oxoisovalerate dehydrogenase E1 component subunit beta: BCKDHB.
Links 3-Methyl-1-hydroxybutyl-ThPP + Enzyme N6-(lipoyl)lysine and Thiamin diphosphate + [Dihydrolipoyllysine-residue (2-methylpropanoyl)transferase] S-(3-methylbutanoyl)dihydrolipoyllysine. 3-Methyl-1-hydroxybutyl-ThPP + Enzyme N6-(lipoyl)lysine <=> [Dihydrolipoyllysine-residue (2-methylpropanoyl)transferase] S-(3-methylbutanoyl)dihydrolipoyllysine + Thiamin diphosphate (R07602, EC 1.2.4.4). Catalysed by 2-oxoisovalerate dehydrogenase E1 component subunit beta: BCKDHB.
Links Thiamin diphosphate + (S)-3-Methyl-2-oxopentanoic acid and 2-Methyl-1-hydroxybutyl-ThPP. (S)-3-Methyl-2-oxopentanoic acid + Thiamin diphosphate <=> 2-Methyl-1-hydroxybutyl-ThPP + CO2 (R07603, EC 1.2.4.4). Catalysed by 2-oxoisovalerate dehydrogenase E1 component subunit beta: BCKDHB.
Links 2-Methyl-1-hydroxybutyl-ThPP + Enzyme N6-(lipoyl)lysine and Thiamin diphosphate + [Dihydrolipoyllysine-residue (2-methylpropanoyl)transferase] S-(2-methylbutanoyl)dihydrolipoyllysine. 2-Methyl-1-hydroxybutyl-ThPP + Enzyme N6-(lipoyl)lysine <=> [Dihydrolipoyllysine-residue (2-methylpropanoyl)transferase] S-(2-methylbutanoyl)dihydrolipoyllysine + Thiamin diphosphate (R07604, EC 1.2.4.4). Catalysed by 2-oxoisovalerate dehydrogenase E1 component subunit beta: BCKDHB.
Thiamin diphosphate + 2-Oxoadipate => 4-Carboxy-1-hydroxybutyryl-ThPP. 2-Oxoadipate + Thiamin diphosphate <=> 4-Carboxy-1-hydroxybutyryl-ThPP + CO2 (R13166, EC 1.2.4.-). Catalysed by 2-oxoadipate dehydrogenase E1 component: DHTKD1 (104167150).
4-Carboxy-1-hydroxybutyryl-ThPP + Enzyme N6-(lipoyl)lysine <=> [Dihydrolipoyllysine-residue succinyltransferase] S-glutaryldihydrolipoyllysine + Thiamin diphosphate (R13167, EC 1.2.4.-). Catalysed by 2-oxoadipate dehydrogenase E1 component: DHTKD1.
[Dihydrolipoyllysine-residue succinyltransferase] S-glutaryldihydrolipoyllysine => Enzyme N6-(dihydrolipoyl)lysine + Glutaryl-CoA. Glutaryl-CoA + Enzyme N6-(dihydrolipoyl)lysine <=> CoA + [Dihydrolipoyllysine-residue succinyltransferase] S-glutaryldihydrolipoyllysine (R02571, EC 2.3.1.61). Catalysed by 2-oxoglutarate dehydrogenase E2 component (dihydrolipoamide succinyltransferase): DLST (104167381).
[Dihydrolipoyllysine-residue succinyltransferase] S-succinyldihydrolipoyllysine => Succinyl-CoA + Enzyme N6-(dihydrolipoyl)lysine. Succinyl-CoA + Enzyme N6-(dihydrolipoyl)lysine <=> CoA + [Dihydrolipoyllysine-residue succinyltransferase] S-succinyldihydrolipoyllysine (R02570, EC 2.3.1.61). Catalysed by 2-oxoglutarate dehydrogenase E2 component (dihydrolipoamide succinyltransferase): DLST.
Lipoyl-AMP => Enzyme N6-(lipoyl)lysine. Lipoyl-AMP + Lipoyl-carrier protein E2 <=> Enzyme N6-(lipoyl)lysine + AMP (R12450). Catalysed by lipoyltransferase 1: LIPT1.

## Other genes on the map
GCSH (104162185): LOW QUALITY PROTEIN: glycine cleavage system H protein, mitochondrial [K02437]

## Modules complete in this genome
Pyruvate oxidation, pyruvate => acetyl-CoA (M00307)
